VPS18: predicted functional interactions
Reactome functional interaction network. Organism: Homo sapiens.

VPS18 has a predicted functional interaction (classifier score) with HOOK1 (0.96), MON1B (0.92), RAB5A (0.92), RAB7A (0.93), RAB9A (0.93), RILP (0.89), STX12 (0.89), STX17 (0.89), STX1A (0.91), STX7 (0.97), TGFBRAP1 (0.93), UVRAG (0.91), VAMP7 (0.89), VPS8 (0.98), VTI1B (0.90).